Organism: Rhodanobacter fulvus Jip2. Proteins placed by automatic annotation (unreviewed entries).

Sub-pathway: GMP from XMP (L-Gln route)
Step 1 of 1: GMP synthase (glutamine-hydrolyzing) (EC 6.3.5.2). Genes: guaA (UU9_06654, I4VTC4)
  XMP + L-glutamine + ATP + H2O = GMP + L-glutamate + AMP + diphosphate + 2 H(+) [RHEA:11680]

Pathway: GMP biosynthesis (purine metabolism) in Rhodanobacter fulvus Jip2.
